L-histidine degradation into L-glutamate in Pygocentrus nattereri

Class: Amino-acid degradation. Proteins placed by automatic annotation (unreviewed entries).

Sub-pathway: N-formimidoyl-L-glutamate from L-histidine
Step 1 of 3: histidine ammonia-lyase (EC 4.3.1.3). Genes: HAL (A0A3B4BPS7)
  L-histidine = trans-urocanate + NH4(+) [RHEA:21232]
Step 2 of 3: urocanate hydratase (EC 4.2.1.49). Genes: UROC1 (A0A3B4DXJ5)
  4-imidazolone-5-propanoate = trans-urocanate + H2O [RHEA:13101]

Not placed at a step:
Other members. Genes: FTCD (A0A3B4CMZ2)
